Valine, leucine and isoleucine degradation in Gracilibacillus orientalis CGMCC 1 4250
Subsystem of EMBL GEMs Gracilibacillus orientalis CGMCC 1 4250, a genome-scale metabolic model of Gracilibacillus orientalis CGMCC 1 4250. It holds 7 reactions and 7 genes.
The model file names no subsystems; reactions are grouped by the subsystem or pathway that their identifiers have in BiGG, VMH, KEGG or MetaCyc, so a group may be only a fragment of its pathway.

1. 3-hydroxyacyl-CoA dehydratase (3-hydroxyisobutyryl-CoA) (mitochondria) (ECOAH12), EC 4.2.1.17
   H2O + 2-Methylprop-2-enoyl-CoA -> (S)-3-Hydroxyisobutyryl-CoA  (cytosol)

2. 2 Methylprop 2 enoyl CoA  2 Methylbut 2 enoyl CoA (ECOAH9ir), EC 4.2.1.17
   H2O + Trans-2-Methylbut-2-enoyl-CoA <-> (S)-3-Hydroxy-2-methylbutyryl-CoA  (cytosol)

3. 3 hydroxyacyl CoA dehydrogenase  2 Methylacetoacetyl CoA (HACD9), EC 1.1.1.35
   NAD+ + (S)-3-Hydroxy-2-methylbutyryl-CoA <-> H+ + NADH + 2-Methyl-3-acetoacetyl-CoA  (cytosol)
   Genes: WP_091482257.1

4. 2-Methylacetyl-CoA thiolase (MACCOAT), EC 2.3.1.9
   CoA + 2-Methyl-3-acetoacetyl-CoA -> Acetyl-CoA + Propanoyl-CoA  (cytosol)
   Genes: WP_091482255.1 or WP_091485545.1

5. 2-oxoisovalerate dehydrogenase (acylating; 4-methyl-2-oxopentaoate) (OIVD1r), EC 1.2.1.25
   4-Methyl-2-oxopentanoate + CoA + NAD+ -> CO2 + NADH + Isovaleryl-CoA  (cytosol)
   Genes: WP_091483374.1 and WP_091483375.1 and WP_091483376.1 and WP_091483377.1

6. 2-oxoisovalerate dehydrogenase (acylating; 3-methyl-2-oxobutanoate) (OIVD2), EC 1.2.1.25
   3-Methyl-2-oxobutanoate + CoA + NAD+ -> CO2 + NADH + Isobutyryl-CoA  (cytosol)
   Genes: WP_091483374.1 and WP_091483375.1 and WP_091483376.1 and WP_091483377.1

7. 2-oxoisovalerate dehydrogenase (acylating; 3-methyl-2-oxopentanoate) (OIVD3), EC 1.2.1.25
   (S)-3-Methyl-2-oxopentanoate + CoA + NAD+ -> CO2 + NADH + 2-Methylbutanoyl-CoA  (cytosol)
   Genes: WP_091483374.1 and WP_091483375.1 and WP_091483376.1 and WP_091483377.1

Genes: WP_091482257.1, WP_091482255.1, WP_091485545.1, WP_091483374.1, WP_091483375.1, WP_091483376.1, WP_091483377.1